# Sme2.5_00641.1_g00006.1 targets (part 2 of 2)

Organism: Solanum melongena
Source: PlantRegMap
Method: promoter scan with the factor's binding motif, no further support

Genes with the motif in their promoter, continued:
Sme2.5_03720.1_g00006.1, Sme2.5_03722.1_g00004.1, Sme2.5_03727.1_g00005.1, Sme2.5_03732.1_g00009.1, Sme2.5_03752.1_g00003.1, Sme2.5_03762.1_g00003.1, Sme2.5_03765.1_g00003.1, Sme2.5_03778.1_g00003.1, Sme2.5_03779.1_g00003.1, Sme2.5_03803.1_g00005.1, Sme2.5_03818.1_g00003.1, Sme2.5_03825.1_g00011.1, Sme2.5_03829.1_g00004.1, Sme2.5_03840.1_g00002.1, Sme2.5_03843.1_g00002.1, Sme2.5_03855.1_g00001.1, Sme2.5_03865.1_g00003.1, Sme2.5_03880.1_g00001.1, Sme2.5_03887.1_g00003.1, Sme2.5_03890.1_g00002.1, Sme2.5_03890.1_g00006.1, Sme2.5_03891.1_g00006.1, Sme2.5_03903.1_g00004.1, Sme2.5_03920.1_g00004.1, Sme2.5_03924.1_g00003.1,
Sme2.5_03929.1_g00001.1, Sme2.5_03930.1_g00003.1, Sme2.5_03930.1_g00007.1, Sme2.5_03936.1_g00001.1, Sme2.5_03970.1_g00007.1, Sme2.5_03980.1_g00002.1, Sme2.5_03989.1_g00002.1, Sme2.5_04007.1_g00009.1, Sme2.5_04007.1_g00010.1, Sme2.5_04029.1_g00003.1, Sme2.5_04032.1_g00002.1, Sme2.5_04035.1_g00002.1, Sme2.5_04042.1_g00006.1, Sme2.5_04083.1_g00004.1, Sme2.5_04093.1_g00002.1, Sme2.5_04100.1_g00003.1, Sme2.5_04102.1_g00010.1, Sme2.5_04111.1_g00002.1, Sme2.5_04119.1_g00003.1, Sme2.5_04120.1_g00002.1, Sme2.5_04122.1_g00001.1, Sme2.5_04152.1_g00003.1, Sme2.5_04161.1_g00004.1, Sme2.5_04199.1_g00002.1, Sme2.5_04206.1_g00002.1,
Sme2.5_04229.1_g00005.1, Sme2.5_04231.1_g00002.1, Sme2.5_04235.1_g00005.1, Sme2.5_04244.1_g00003.1, Sme2.5_04252.1_g00001.1, Sme2.5_04269.1_g00001.1, Sme2.5_04280.1_g00004.1, Sme2.5_04281.1_g00002.1, Sme2.5_04282.1_g00001.1, Sme2.5_04286.1_g00005.1, Sme2.5_04288.1_g00001.1, Sme2.5_04289.1_g00006.1, Sme2.5_04303.1_g00003.1, Sme2.5_04304.1_g00004.1, Sme2.5_04305.1_g00001.1, Sme2.5_04307.1_g00009.1, Sme2.5_04312.1_g00004.1, Sme2.5_04315.1_g00004.1, Sme2.5_04318.1_g00004.1, Sme2.5_04337.1_g00003.1, Sme2.5_04347.1_g00003.1, Sme2.5_04356.1_g00008.1, Sme2.5_04371.1_g00003.1, Sme2.5_04393.1_g00003.1, Sme2.5_04405.1_g00001.1,
Sme2.5_04412.1_g00005.1, Sme2.5_04424.1_g00004.1, Sme2.5_04426.1_g00001.1, Sme2.5_04430.1_g00005.1, Sme2.5_04464.1_g00003.1, Sme2.5_04475.1_g00003.1, Sme2.5_04491.1_g00001.1, Sme2.5_04493.1_g00005.1, Sme2.5_04493.1_g00006.1, Sme2.5_04511.1_g00002.1, Sme2.5_04545.1_g00004.1, Sme2.5_04566.1_g00001.1, Sme2.5_04590.1_g00005.1, Sme2.5_04593.1_g00004.1, Sme2.5_04612.1_g00005.1, Sme2.5_04620.1_g00007.1, Sme2.5_04630.1_g00001.1, Sme2.5_04630.1_g00002.1, Sme2.5_04641.1_g00001.1, Sme2.5_04647.1_g00004.1, Sme2.5_04657.1_g00004.1, Sme2.5_04665.1_g00003.1, Sme2.5_04674.1_g00002.1, Sme2.5_04678.1_g00008.1, Sme2.5_04682.1_g00001.1,
Sme2.5_04740.1_g00006.1, Sme2.5_04754.1_g00003.1, Sme2.5_04756.1_g00007.1, Sme2.5_04759.1_g00012.1, Sme2.5_04760.1_g00001.1, Sme2.5_04771.1_g00004.1, Sme2.5_04793.1_g00003.1, Sme2.5_04795.1_g00001.1, Sme2.5_04806.1_g00001.1, Sme2.5_04812.1_g00006.1, Sme2.5_04816.1_g00007.1, Sme2.5_04825.1_g00005.1, Sme2.5_04848.1_g00002.1, Sme2.5_04849.1_g00003.1, Sme2.5_04854.1_g00008.1, Sme2.5_04868.1_g00002.1, Sme2.5_04871.1_g00002.1, Sme2.5_04877.1_g00001.1, Sme2.5_04951.1_g00001.1, Sme2.5_04963.1_g00002.1, Sme2.5_04964.1_g00001.1, Sme2.5_04986.1_g00002.1, Sme2.5_04997.1_g00005.1, Sme2.5_05020.1_g00003.1, Sme2.5_05032.1_g00003.1,
Sme2.5_05034.1_g00005.1, Sme2.5_05043.1_g00002.1, Sme2.5_05064.1_g00005.1, Sme2.5_05069.1_g00004.1, Sme2.5_05087.1_g00001.1, Sme2.5_05098.1_g00007.1, Sme2.5_05104.1_g00007.1, Sme2.5_05116.1_g00005.1, Sme2.5_05119.1_g00003.1, Sme2.5_05126.1_g00001.1, Sme2.5_05140.1_g00001.1, Sme2.5_05148.1_g00001.1, Sme2.5_05169.1_g00003.1, Sme2.5_05178.1_g00005.1, Sme2.5_05189.1_g00001.1, Sme2.5_05192.1_g00004.1, Sme2.5_05192.1_g00005.1, Sme2.5_05217.1_g00005.1, Sme2.5_05221.1_g00001.1, Sme2.5_05233.1_g00009.1, Sme2.5_05286.1_g00003.1, Sme2.5_05337.1_g00007.1, Sme2.5_05343.1_g00008.1, Sme2.5_05382.1_g00001.1, Sme2.5_05383.1_g00007.1,
Sme2.5_05387.1_g00005.1, Sme2.5_05394.1_g00005.1, Sme2.5_05399.1_g00001.1, Sme2.5_05401.1_g00007.1, Sme2.5_05411.1_g00002.1, Sme2.5_05420.1_g00005.1, Sme2.5_05430.1_g00003.1, Sme2.5_05432.1_g00005.1, Sme2.5_05447.1_g00004.1, Sme2.5_05447.1_g00005.1, Sme2.5_05452.1_g00001.1, Sme2.5_05485.1_g00002.1, Sme2.5_05489.1_g00002.1, Sme2.5_05502.1_g00006.1, Sme2.5_05516.1_g00001.1, Sme2.5_05518.1_g00001.1, Sme2.5_05529.1_g00004.1, Sme2.5_05544.1_g00001.1, Sme2.5_05553.1_g00003.1, Sme2.5_05553.1_g00005.1, Sme2.5_05553.1_g00007.1, Sme2.5_05574.1_g00006.1, Sme2.5_05592.1_g00005.1, Sme2.5_05609.1_g00006.1, Sme2.5_05620.1_g00003.1,
Sme2.5_05640.1_g00003.1, Sme2.5_05647.1_g00002.1, Sme2.5_05684.1_g00001.1, Sme2.5_05685.1_g00006.1, Sme2.5_05694.1_g00004.1, Sme2.5_05704.1_g00003.1, Sme2.5_05704.1_g00004.1, Sme2.5_05732.1_g00003.1, Sme2.5_05734.1_g00004.1, Sme2.5_05755.1_g00005.1, Sme2.5_05776.1_g00003.1, Sme2.5_05776.1_g00004.1, Sme2.5_05781.1_g00003.1, Sme2.5_05784.1_g00003.1, Sme2.5_05785.1_g00006.1, Sme2.5_05788.1_g00001.1, Sme2.5_05790.1_g00007.1, Sme2.5_05830.1_g00003.1, Sme2.5_05872.1_g00003.1, Sme2.5_05873.1_g00001.1, Sme2.5_05899.1_g00002.1, Sme2.5_05903.1_g00002.1, Sme2.5_05922.1_g00006.1, Sme2.5_05923.1_g00005.1, Sme2.5_05947.1_g00001.1,
Sme2.5_05948.1_g00003.1, Sme2.5_05957.1_g00004.1, Sme2.5_05962.1_g00003.1, Sme2.5_05968.1_g00006.1, Sme2.5_05987.1_g00004.1, Sme2.5_05991.1_g00002.1, Sme2.5_06006.1_g00002.1, Sme2.5_06067.1_g00003.1, Sme2.5_06095.1_g00002.1, Sme2.5_06120.1_g00004.1, Sme2.5_06157.1_g00001.1, Sme2.5_06163.1_g00003.1, Sme2.5_06163.1_g00004.1, Sme2.5_06168.1_g00003.1, Sme2.5_06177.1_g00004.1, Sme2.5_06182.1_g00002.1, Sme2.5_06193.1_g00002.1, Sme2.5_06214.1_g00003.1, Sme2.5_06218.1_g00003.1, Sme2.5_06222.1_g00001.1, Sme2.5_06232.1_g00001.1, Sme2.5_06245.1_g00003.1, Sme2.5_06354.1_g00005.1, Sme2.5_06359.1_g00004.1, Sme2.5_06383.1_g00003.1,
Sme2.5_06389.1_g00003.1, Sme2.5_06413.1_g00002.1, Sme2.5_06417.1_g00006.1, Sme2.5_06422.1_g00002.1, Sme2.5_06443.1_g00003.1, Sme2.5_06444.1_g00005.1, Sme2.5_06444.1_g00006.1, Sme2.5_06514.1_g00003.1, Sme2.5_06524.1_g00005.1, Sme2.5_06608.1_g00005.1, Sme2.5_06619.1_g00011.1, Sme2.5_06634.1_g00001.1, Sme2.5_06635.1_g00002.1, Sme2.5_06650.1_g00001.1, Sme2.5_06663.1_g00002.1, Sme2.5_06722.1_g00002.1, Sme2.5_06722.1_g00005.1, Sme2.5_06732.1_g00003.1, Sme2.5_06732.1_g00004.1, Sme2.5_06742.1_g00002.1, Sme2.5_06742.1_g00003.1, Sme2.5_06779.1_g00001.1, Sme2.5_06839.1_g00005.1, Sme2.5_06852.1_g00002.1, Sme2.5_06863.1_g00004.1,
Sme2.5_06863.1_g00005.1, Sme2.5_06882.1_g00003.1, Sme2.5_06901.1_g00001.1, Sme2.5_06945.1_g00002.1, Sme2.5_06961.1_g00001.1, Sme2.5_06965.1_g00005.1, Sme2.5_06986.1_g00003.1, Sme2.5_06999.1_g00001.1, Sme2.5_07003.1_g00001.1, Sme2.5_07014.1_g00006.1, Sme2.5_07018.1_g00005.1, Sme2.5_07044.1_g00002.1, Sme2.5_07054.1_g00006.1, Sme2.5_07084.1_g00002.1, Sme2.5_07110.1_g00005.1, Sme2.5_07133.1_g00003.1, Sme2.5_07164.1_g00002.1, Sme2.5_07171.1_g00003.1, Sme2.5_07171.1_g00005.1, Sme2.5_07171.1_g00006.1, Sme2.5_07186.1_g00001.1, Sme2.5_07201.1_g00001.1, Sme2.5_07207.1_g00003.1, Sme2.5_07231.1_g00001.1, Sme2.5_07233.1_g00003.1,
Sme2.5_07264.1_g00001.1, Sme2.5_07266.1_g00001.1, Sme2.5_07276.1_g00004.1, Sme2.5_07276.1_g00005.1, Sme2.5_07287.1_g00002.1, Sme2.5_07315.1_g00001.1, Sme2.5_07327.1_g00005.1, Sme2.5_07332.1_g00002.1, Sme2.5_07354.1_g00002.1, Sme2.5_07376.1_g00002.1, Sme2.5_07399.1_g00001.1, Sme2.5_07400.1_g00003.1, Sme2.5_07410.1_g00001.1, Sme2.5_07419.1_g00001.1, Sme2.5_07419.1_g00002.1, Sme2.5_07421.1_g00002.1, Sme2.5_07433.1_g00002.1, Sme2.5_07436.1_g00006.1, Sme2.5_07439.1_g00002.1, Sme2.5_07450.1_g00001.1, Sme2.5_07450.1_g00002.1, Sme2.5_07463.1_g00004.1, Sme2.5_07515.1_g00002.1, Sme2.5_07519.1_g00003.1, Sme2.5_07587.1_g00003.1,
Sme2.5_07608.1_g00001.1, Sme2.5_07674.1_g00004.1, Sme2.5_07676.1_g00003.1, Sme2.5_07688.1_g00001.1, Sme2.5_07734.1_g00004.1, Sme2.5_07757.1_g00002.1, Sme2.5_07767.1_g00003.1, Sme2.5_07861.1_g00004.1, Sme2.5_07907.1_g00005.1, Sme2.5_07957.1_g00002.1, Sme2.5_07959.1_g00001.1, Sme2.5_08026.1_g00003.1, Sme2.5_08094.1_g00002.1, Sme2.5_08094.1_g00003.1, Sme2.5_08140.1_g00005.1, Sme2.5_08150.1_g00001.1, Sme2.5_08153.1_g00007.1, Sme2.5_08203.1_g00001.1, Sme2.5_08211.1_g00004.1, Sme2.5_08230.1_g00004.1, Sme2.5_08242.1_g00003.1, Sme2.5_08253.1_g00005.1, Sme2.5_08266.1_g00002.1, Sme2.5_08268.1_g00003.1, Sme2.5_08275.1_g00001.1,
Sme2.5_08290.1_g00001.1, Sme2.5_08355.1_g00001.1, Sme2.5_08368.1_g00003.1, Sme2.5_08376.1_g00004.1, Sme2.5_08417.1_g00001.1, Sme2.5_08426.1_g00002.1, Sme2.5_08460.1_g00004.1, Sme2.5_08462.1_g00001.1, Sme2.5_08504.1_g00001.1, Sme2.5_08509.1_g00002.1, Sme2.5_08521.1_g00003.1, Sme2.5_08522.1_g00005.1, Sme2.5_08553.1_g00003.1, Sme2.5_08584.1_g00001.1, Sme2.5_08595.1_g00003.1, Sme2.5_08600.1_g00003.1, Sme2.5_08611.1_g00006.1, Sme2.5_08618.1_g00003.1, Sme2.5_08654.1_g00001.1, Sme2.5_08654.1_g00003.1, Sme2.5_08677.1_g00002.1, Sme2.5_08726.1_g00002.1, Sme2.5_08745.1_g00003.1, Sme2.5_08746.1_g00002.1, Sme2.5_08756.1_g00001.1,
Sme2.5_08857.1_g00004.1, Sme2.5_08888.1_g00003.1, Sme2.5_08907.1_g00003.1, Sme2.5_08950.1_g00004.1, Sme2.5_08953.1_g00001.1, Sme2.5_08962.1_g00001.1, Sme2.5_08969.1_g00003.1, Sme2.5_08989.1_g00005.1, Sme2.5_09005.1_g00003.1, Sme2.5_09049.1_g00001.1, Sme2.5_09049.1_g00002.1, Sme2.5_09075.1_g00004.1, Sme2.5_09076.1_g00001.1, Sme2.5_09076.1_g00005.1, Sme2.5_09086.1_g00002.1, Sme2.5_09086.1_g00003.1, Sme2.5_09145.1_g00002.1, Sme2.5_09212.1_g00001.1, Sme2.5_09260.1_g00003.1, Sme2.5_09276.1_g00003.1, Sme2.5_09279.1_g00002.1, Sme2.5_09302.1_g00001.1, Sme2.5_09304.1_g00001.1, Sme2.5_09344.1_g00006.1, Sme2.5_09360.1_g00003.1,
Sme2.5_09362.1_g00001.1, Sme2.5_09390.1_g00002.1, Sme2.5_09408.1_g00003.1, Sme2.5_09518.1_g00004.1, Sme2.5_09541.1_g00001.1, Sme2.5_09563.1_g00002.1, Sme2.5_09573.1_g00002.1, Sme2.5_09597.1_g00002.1, Sme2.5_09612.1_g00001.1, Sme2.5_09640.1_g00003.1, Sme2.5_09675.1_g00001.1, Sme2.5_09685.1_g00002.1, Sme2.5_09703.1_g00003.1, Sme2.5_09725.1_g00002.1, Sme2.5_09751.1_g00002.1, Sme2.5_09772.1_g00002.1, Sme2.5_09778.1_g00004.1, Sme2.5_09801.1_g00003.1, Sme2.5_09810.1_g00002.1, Sme2.5_09866.1_g00001.1, Sme2.5_09895.1_g00002.1, Sme2.5_09958.1_g00002.1, Sme2.5_09968.1_g00003.1, Sme2.5_10001.1_g00001.1, Sme2.5_10001.1_g00002.1,
Sme2.5_10015.1_g00001.1, Sme2.5_10023.1_g00001.1, Sme2.5_10147.1_g00003.1, Sme2.5_10153.1_g00003.1, Sme2.5_10165.1_g00003.1, Sme2.5_10195.1_g00001.1, Sme2.5_10195.1_g00002.1, Sme2.5_10327.1_g00004.1, Sme2.5_10391.1_g00008.1, Sme2.5_10396.1_g00004.1, Sme2.5_10440.1_g00001.1, Sme2.5_10467.1_g00004.1, Sme2.5_10528.1_g00002.1, Sme2.5_10594.1_g00002.1, Sme2.5_10608.1_g00002.1, Sme2.5_10631.1_g00001.1, Sme2.5_10642.1_g00002.1, Sme2.5_10675.1_g00002.1, Sme2.5_10715.1_g00002.1, Sme2.5_10728.1_g00002.1, Sme2.5_10811.1_g00002.1, Sme2.5_10853.1_g00006.1, Sme2.5_10871.1_g00002.1, Sme2.5_10922.1_g00001.1, Sme2.5_10980.1_g00001.1,
Sme2.5_11032.1_g00003.1, Sme2.5_11083.1_g00002.1, Sme2.5_11118.1_g00003.1, Sme2.5_11163.1_g00002.1, Sme2.5_11189.1_g00002.1, Sme2.5_11215.1_g00001.1, Sme2.5_11248.1_g00001.1, Sme2.5_11264.1_g00002.1, Sme2.5_11310.1_g00001.1, Sme2.5_11420.1_g00002.1, Sme2.5_11461.1_g00002.1, Sme2.5_11478.1_g00001.1, Sme2.5_11499.1_g00002.1, Sme2.5_11507.1_g00001.1, Sme2.5_11555.1_g00001.1, Sme2.5_11597.1_g00001.1, Sme2.5_11639.1_g00002.1, Sme2.5_11726.1_g00002.1, Sme2.5_11764.1_g00001.1, Sme2.5_11774.1_g00001.1, Sme2.5_11808.1_g00001.1, Sme2.5_11840.1_g00002.1, Sme2.5_11877.1_g00002.1, Sme2.5_11899.1_g00001.1, Sme2.5_11902.1_g00003.1,
Sme2.5_11925.1_g00002.1, Sme2.5_12015.1_g00001.1, Sme2.5_12046.1_g00003.1, Sme2.5_12128.1_g00002.1, Sme2.5_12192.1_g00001.1, Sme2.5_12197.1_g00001.1, Sme2.5_12243.1_g00001.1, Sme2.5_12255.1_g00001.1, Sme2.5_12457.1_g00003.1, Sme2.5_12467.1_g00001.1, Sme2.5_12566.1_g00001.1, Sme2.5_12566.1_g00002.1, Sme2.5_12637.1_g00001.1, Sme2.5_12670.1_g00002.1, Sme2.5_12738.1_g00001.1, Sme2.5_12739.1_g00001.1, Sme2.5_12748.1_g00002.1, Sme2.5_12750.1_g00006.1, Sme2.5_12757.1_g00001.1, Sme2.5_12761.1_g00002.1, Sme2.5_12966.1_g00001.1, Sme2.5_12966.1_g00002.1, Sme2.5_12973.1_g00003.1, Sme2.5_13019.1_g00001.1, Sme2.5_13068.1_g00002.1,
Sme2.5_13149.1_g00001.1, Sme2.5_13150.1_g00003.1, Sme2.5_13151.1_g00002.1, Sme2.5_13169.1_g00001.1, Sme2.5_13226.1_g00002.1, Sme2.5_13249.1_g00003.1, Sme2.5_13264.1_g00003.1, Sme2.5_13287.1_g00001.1, Sme2.5_13340.1_g00001.1, Sme2.5_13347.1_g00001.1, Sme2.5_13440.1_g00002.1, Sme2.5_13452.1_g00001.1, Sme2.5_13510.1_g00001.1, Sme2.5_13542.1_g00001.1, Sme2.5_13598.1_g00001.1, Sme2.5_13616.1_g00001.1, Sme2.5_13652.1_g00001.1, Sme2.5_13716.1_g00001.1, Sme2.5_13761.1_g00001.1, Sme2.5_13840.1_g00002.1, Sme2.5_13912.1_g00002.1, Sme2.5_14050.1_g00001.1, Sme2.5_14095.1_g00002.1, Sme2.5_14213.1_g00002.1, Sme2.5_14228.1_g00001.1,
Sme2.5_14242.1_g00001.1, Sme2.5_14263.1_g00001.1, Sme2.5_14314.1_g00003.1, Sme2.5_14355.1_g00001.1, Sme2.5_14361.1_g00003.1, Sme2.5_14393.1_g00002.1, Sme2.5_14409.1_g00001.1, Sme2.5_14420.1_g00009.1, Sme2.5_14424.1_g00001.1, Sme2.5_14433.1_g00004.1, Sme2.5_14442.1_g00001.1, Sme2.5_14443.1_g00001.1, Sme2.5_14486.1_g00001.1, Sme2.5_14517.1_g00001.1, Sme2.5_14567.1_g00001.1, Sme2.5_14667.1_g00003.1, Sme2.5_14672.1_g00001.1, Sme2.5_14684.1_g00001.1, Sme2.5_15113.1_g00001.1, Sme2.5_15127.1_g00002.1, Sme2.5_15143.1_g00002.1, Sme2.5_15296.1_g00001.1, Sme2.5_15310.1_g00001.1, Sme2.5_15502.1_g00002.1, Sme2.5_15532.1_g00001.1,
Sme2.5_15549.1_g00002.1, Sme2.5_15569.1_g00002.1, Sme2.5_15585.1_g00001.1, Sme2.5_15692.1_g00001.1, Sme2.5_15716.1_g00001.1, Sme2.5_15767.1_g00001.1, Sme2.5_15799.1_g00001.1, Sme2.5_15847.1_g00003.1, Sme2.5_15852.1_g00001.1, Sme2.5_15900.1_g00002.1, Sme2.5_15924.1_g00001.1, Sme2.5_15967.1_g00001.1, Sme2.5_16099.1_g00001.1, Sme2.5_16177.1_g00001.1, Sme2.5_16246.1_g00001.1, Sme2.5_16399.1_g00002.1, Sme2.5_16465.1_g00001.1, Sme2.5_16491.1_g00001.1, Sme2.5_16491.1_g00002.1, Sme2.5_16665.1_g00001.1, Sme2.5_16693.1_g00001.1, Sme2.5_16709.1_g00001.1, Sme2.5_16926.1_g00001.1, Sme2.5_16926.1_g00002.1, Sme2.5_16949.1_g00002.1,
Sme2.5_16976.1_g00001.1, Sme2.5_17072.1_g00001.1, Sme2.5_17075.1_g00001.1, Sme2.5_17131.1_g00001.1, Sme2.5_17209.1_g00001.1, Sme2.5_17243.1_g00001.1, Sme2.5_17272.1_g00001.1, Sme2.5_17302.1_g00001.1, Sme2.5_17415.1_g00001.1, Sme2.5_17438.1_g00001.1, Sme2.5_17470.1_g00001.1, Sme2.5_17521.1_g00001.1, Sme2.5_17522.1_g00001.1, Sme2.5_17634.1_g00001.1, Sme2.5_17749.1_g00006.1, Sme2.5_17833.1_g00001.1, Sme2.5_17934.1_g00001.1, Sme2.5_17959.1_g00001.1, Sme2.5_18124.1_g00002.1, Sme2.5_18136.1_g00001.1, Sme2.5_18251.1_g00005.1, Sme2.5_18512.1_g00001.1, Sme2.5_18543.1_g00001.1, Sme2.5_18573.1_g00001.1, Sme2.5_18587.1_g00001.1,
Sme2.5_18698.1_g00001.1, Sme2.5_19249.1_g00001.1, Sme2.5_19383.1_g00001.1, Sme2.5_19421.1_g00001.1, Sme2.5_19421.1_g00002.1, Sme2.5_19574.1_g00001.1, Sme2.5_19597.1_g00001.1, Sme2.5_19623.1_g00001.1, Sme2.5_19750.1_g00001.1, Sme2.5_19893.1_g00001.1, Sme2.5_19934.1_g00001.1, Sme2.5_19943.1_g00001.1, Sme2.5_20235.1_g00001.1, Sme2.5_20608.1_g00001.1, Sme2.5_20623.1_g00001.1, Sme2.5_20845.1_g00002.1, Sme2.5_21008.1_g00001.1, Sme2.5_21059.1_g00001.1, Sme2.5_21082.1_g00001.1, Sme2.5_21357.1_g00001.1, Sme2.5_21652.1_g00001.1, Sme2.5_22126.1_g00001.1, Sme2.5_22312.1_g00001.1, Sme2.5_22416.1_g00001.1, Sme2.5_22841.1_g00001.1,
Sme2.5_22994.1_g00001.1, Sme2.5_23631.1_g00001.1, Sme2.5_23631.1_g00002.1, Sme2.5_23671.1_g00001.1, Sme2.5_24028.1_g00001.1, Sme2.5_24117.1_g00001.1, Sme2.5_24311.1_g00001.1, Sme2.5_24555.1_g00001.1, Sme2.5_24665.1_g00001.1, Sme2.5_24843.1_g00001.1, Sme2.5_24987.1_g00001.1, Sme2.5_25763.1_g00001.1, Sme2.5_25841.1_g00001.1, Sme2.5_27082.1_g00001.1, Sme2.5_27635.1_g00001.1, Sme2.5_28320.1_g00001.1, Sme2.5_28615.1_g00001.1, Sme2.5_28713.1_g00001.1, Sme2.5_29058.1_g00001.1, Sme2.5_29161.1_g00001.1, Sme2.5_29834.1_g00001.1, Sme2.5_30256.1_g00001.1, Sme2.5_30428.1_g00001.1, Sme2.5_30599.1_g00001.1, Sme2.5_31350.1_g00001.1
